Phenylalanine, tyrosine and tryptophan biosynthesis - Arcobacter roscoffensis
KEGG pathway aros00400
Organism: Arcobacter roscoffensis (Prokaryotes > Bacteria > Campylobacterota > Arcobacter)
The steps and any description are KEGG's general ones. This genome's genes are matched to them by orthology.
Class: Metabolism > Amino acid metabolism

## Shikimate pathway, phosphoenolpyruvate + erythrose-4P => chorismate (module M00022, complete in this genome)
Step 1: Phosphoenolpyruvate + D-Erythrose 4-phosphate => 2-Dehydro-3-deoxy-D-arabino-heptonate 7-phosphate. Phosphoenolpyruvate + D-Erythrose 4-phosphate + H2O <=> 2-Dehydro-3-deoxy-D-arabino-heptonate 7-phosphate + Orthophosphate (R01826, EC 2.5.1.54). Catalysed by 3-deoxy-7-phosphoheptulonate synthase: NJU99_13455.
Step 2: 2-Dehydro-3-deoxy-D-arabino-heptonate 7-phosphate => 3-Dehydroquinate. 2-Dehydro-3-deoxy-D-arabino-heptonate 7-phosphate <=> 3-Dehydroquinate + Orthophosphate (R03083, EC 4.2.3.4). Catalysed by 3-dehydroquinate synthase: aroB (NJU99_06850).
Step 3: 3-Dehydroquinate <=> 3-Dehydroshikimate. 3-Dehydroquinate <=> 3-Dehydroshikimate + H2O (R03084, EC 4.2.1.10). Catalysed by 3-dehydroquinate dehydratase II: aroQ (NJU99_03270).
Step 4: 3-Dehydroshikimate <=> Shikimate. Shikimate + NADP+ <=> 3-Dehydroshikimate + NADPH + H+ (R02413, EC 1.1.1.25). Catalysed by shikimate dehydrogenase: NJU99_08300.
Step 5: Shikimate => Shikimate 3-phosphate. ATP + Shikimate <=> ADP + Shikimate 3-phosphate (R02412, EC 2.7.1.71). Catalysed by shikimate kinase: NJU99_02640.
Step 6: Shikimate 3-phosphate <=> 5-O-(1-Carboxyvinyl)-3-phosphoshikimate. Phosphoenolpyruvate + Shikimate 3-phosphate <=> Orthophosphate + 5-O-(1-Carboxyvinyl)-3-phosphoshikimate (R03460, EC 2.5.1.19). Catalysed by 3-phosphoshikimate 1-carboxyvinyltransferase: aroA (NJU99_01955).
Step 7: 5-O-(1-Carboxyvinyl)-3-phosphoshikimate => Chorismate. 5-O-(1-Carboxyvinyl)-3-phosphoshikimate <=> Chorismate + Orthophosphate (R01714, EC 4.2.3.5). Catalysed by chorismate synthase: aroC (NJU99_11315).

## Tryptophan biosynthesis, chorismate => tryptophan (module M00023, complete in this genome)
Step 1: Chorismate => Anthranilate. Chorismate + Ammonia <=> Anthranilate + Pyruvate + H2O (R00985, EC 4.1.3.27). Catalysed by anthranilate synthase component I: NJU99_04265; anthranilate synthase component II: NJU99_12570. Alternatively: Chorismate + L-Glutamine <=> Anthranilate + Pyruvate + L-Glutamate (R00986, EC 4.1.3.27). Catalysed by anthranilate synthase component I: NJU99_04265; anthranilate synthase component II: NJU99_12570.
Step 2: Anthranilate <=> N-(5-Phospho-D-ribosyl)anthranilate. N-(5-Phospho-D-ribosyl)anthranilate + Diphosphate <=> Anthranilate + 5-Phospho-alpha-D-ribose 1-diphosphate (R01073, EC 2.4.2.18). Catalysed by anthranilate phosphoribosyltransferase: trpD (NJU99_07635).
Step 3: N-(5-Phospho-D-ribosyl)anthranilate <=> 1-(2-Carboxyphenylamino)-1-deoxy-D-ribulose 5-phosphate (R03509, EC 5.3.1.24). Catalysed by phosphoribosylanthranilate isomerase: NJU99_10210.
Step 4: 1-(2-Carboxyphenylamino)-1-deoxy-D-ribulose 5-phosphate <=> Indoleglycerol phosphate. 1-(2-Carboxyphenylamino)-1-deoxy-D-ribulose 5-phosphate <=> Indoleglycerol phosphate + CO2 + H2O (R03508, EC 4.1.1.48). Catalysed by indole-3-glycerol phosphate synthase: trpC (NJU99_10160).
Step 5: Indoleglycerol phosphate <=> L-Tryptophan. L-Serine + Indoleglycerol phosphate <=> L-Tryptophan + D-Glyceraldehyde 3-phosphate + H2O (R02722, EC 4.2.1.20). Catalysed by tryptophan synthase alpha chain: trpA (NJU99_11775); tryptophan synthase beta chain: trpB (NJU99_04495), trpB (NJU99_07565).

## Tyrosine biosynthesis, chorismate => HPP => tyrosine (module M00025, partly present)
Step 1: Chorismate <=> Prephenate (R01715, EC 5.4.99.5). Catalysed by chorismate mutase / prephenate dehydratase: pheA (NJU99_01525).
Step 2: Prephenate <=> 3-(4-Hydroxyphenyl)pyruvate. Prephenate + NAD+ <=> 3-(4-Hydroxyphenyl)pyruvate + CO2 + NADH + H+ (R01728, EC 1.3.1.12). Catalysed by prephenate dehydrogenase: NJU99_07875.
Step 3: 3-(4-Hydroxyphenyl)pyruvate <=> L-Tyrosine. L-Tyrosine + 2-Oxoglutarate <=> 3-(4-Hydroxyphenyl)pyruvate + L-Glutamate (R00734, EC 2.6.1.1, 2.6.1.9). Catalysed by aspartate aminotransferase: NJU99_09765; histidinol-phosphate aminotransferase: hisC (NJU99_01530).

## Further reactions
  Prephenate => Phenylpyruvate. Prephenate <=> Phenylpyruvate + H2O + CO2 (R01373, EC 4.2.1.51). Catalysed by prephenate dehydratase: NJU99_01565; chorismate mutase / prephenate dehydratase: pheA.
  Phenylpyruvate <=> L-Phenylalanine. L-Phenylalanine + 2-Oxoglutarate <=> Phenylpyruvate + L-Glutamate (R00694, EC 2.6.1.1, 2.6.1.9). Catalysed by aspartate aminotransferase: NJU99_09765; histidinol-phosphate aminotransferase: hisC.
  L-Arogenate => L-Phenylalanine. L-Arogenate <=> L-Phenylalanine + H2O + CO2 (R00691, EC 4.2.1.51). Catalysed by prephenate dehydratase: NJU99_01565; chorismate mutase / prephenate dehydratase: pheA.
  Indoleglycerol phosphate <=> Indole. Indoleglycerol phosphate <=> Indole + D-Glyceraldehyde 3-phosphate (R02340, EC 4.2.1.20). Catalysed by tryptophan synthase alpha chain: trpA; tryptophan synthase beta chain: trpB.
  Indole => L-Tryptophan. L-Serine + Indole <=> L-Tryptophan + H2O (R00674, EC 4.2.1.20). Catalysed by tryptophan synthase alpha chain: trpA; tryptophan synthase beta chain: trpB.

## Other genes on the map
  NJU99_02400: glycosyl transferase

## Modules complete in this genome
  Shikimate pathway, phosphoenolpyruvate + erythrose-4P => chorismate (M00022)
  Tryptophan biosynthesis, chorismate => tryptophan (M00023)
